MapMan bin: RNA biosynthesis > organelle machinery > RNA polymerase activities > plastid-encoded RNA polymerase (PEP) complex > essential co-factor components > component PAP2/TAC2
Species: Panicum hallii
Database: MapMan bin assignment (PLAZA 5.0)
Identifier: 15.6.1.2.2.2
Parent bin: RNA biosynthesis > organelle machinery > RNA polymerase activities > plastid-encoded RNA polymerase (PEP) complex > essential co-factor components

Genes assigned to this bin (1):
- Pahal.9G027900
